Chorismate biosynthesis in Rugamonas rivuli

Class: Metabolic intermediate biosynthesis. Proteins placed by automatic annotation (unreviewed entries).

Sub-pathway: chorismate from D-erythrose 4-phosphate and phosphoenolpyruvate
Step 1 of 7: 3-deoxy-7-phosphoheptulonate synthase (EC 2.5.1.54). Genes: aroG (GEV01_12770, A0A843S7J7), GEV01_17175 (A0A843SGV9)
  D-erythrose 4-phosphate + phosphoenolpyruvate + H2O = 7-phospho-2-dehydro-3-deoxy-D-arabino-heptonate + phosphate [RHEA:14717]
Step 2 of 7: 3-dehydroquinate synthase (EC 4.2.3.4); shikimate kinase (EC 2.7.1.71). Genes: aroB (GEV01_28825, A0A843SNU4)
  7-phospho-2-dehydro-3-deoxy-D-arabino-heptonate = 3-dehydroquinate + phosphate [RHEA:21968]
  shikimate + ATP = 3-phosphoshikimate + ADP + H(+) [RHEA:13121]
Step 3 of 7: 3-dehydroquinate dehydratase (EC 4.2.1.10). Genes: aroQ (GEV01_17780, A0A843SGQ0)
  3-dehydroquinate = 3-dehydroshikimate + H2O [RHEA:21096]
Step 4 of 7: shikimate dehydrogenase (NADP(+)) (EC 1.1.1.25). Genes: aroE (GEV01_17740, A0A843SA48)
  shikimate + NADP(+) = 3-dehydroshikimate + NADPH + H(+) [RHEA:17737]
Step 6 of 7: 3-phosphoshikimate 1-carboxyvinyltransferase (EC 2.5.1.19). Genes: aroA (GEV01_11385, A0A843SD57)
  3-phosphoshikimate + phosphoenolpyruvate = 5-O-(1-carboxyvinyl)-3-phosphoshikimate + phosphate [RHEA:21256]
Step 7 of 7: chorismate synthase (EC 4.2.3.5). Genes: aroC (GEV01_04280, A0A843S8E1)
  5-O-(1-carboxyvinyl)-3-phosphoshikimate = chorismate + phosphate [RHEA:21020]
